Pathway: Terpenoid backbone biosynthesis - Gilvimarinus japonicus
KEGG pathway gjp00900
Organism: Gilvimarinus japonicus (Prokaryotes > Bacteria > other Gammaproteobacteria > Gilvimarinus)
Genes are placed on KEGG's reference pathway by orthology. The organism may not use every step.
Only part of this genome's gene assignments is listed here.
Class: Metabolism > Metabolism of terpenoids and polyketides

Terpenoids, also known as isoprenoids, are a large class of natural products consisting of isoprene (C5) units. There are two biosynthetic pathways, the mevalonate pathway and the non-mevalonate pathway or the MEP/DOXP pathway, for the terpenoid building blocks: isopentenyl diphosphate (IPP) and dimethylallyl diphosphate (DMAPP). The action of prenyltransferases then generates higher-order building blocks: geranyl diphosphate (GPP), farsenyl diphosphate (FPP), and geranylgeranyl diphosphate (GGPP), which are the precursors of monoterpenoids (C10), sesquiterpenoids (C15), and diterpenoids (C20), respectively. Condensation of these building blocks gives rise to the precursors of sterols (C30) and carotenoids (C40). The MEP/DOXP pathway is absent in higher animals and fungi, but in green plants the MEP/DOXP and mevalonate pathways co-exist in separate cellular compartments. The MEP/DOXP pathway, operating in the plastids, is responsible for the formation of essential oil monoterpenes and linalyl acetate, some sesquiterpenes, diterpenes, and carotenoids and phytol. The mevalonate pathway, operating in the cytosol, gives rise to triterpenes, sterols, and most sesquiterpenes.

## C5 isoprenoid biosynthesis, non-mevalonate pathway (module M00096, partly present)
1) D-Glyceraldehyde 3-phosphate + Pyruvate <=> 1-Deoxy-D-xylulose 5-phosphate. Pyruvate + D-Glyceraldehyde 3-phosphate <=> 1-Deoxy-D-xylulose 5-phosphate + CO2 (R05636, EC 2.2.1.7). Catalysed by 1-deoxy-D-xylulose-5-phosphate synthase: dxs (R50076_30580).
2) 1-Deoxy-D-xylulose 5-phosphate => 2-C-Methyl-D-erythritol 4-phosphate. 2-C-Methyl-D-erythritol 4-phosphate + NADP+ <=> 1-Deoxy-D-xylulose 5-phosphate + NADPH + H+ (R05688, EC 1.1.1.267). Catalysed by 1-deoxy-D-xylulose-5-phosphate reductoisomerase: ispC (R50076_19870).
3) 2-C-Methyl-D-erythritol 4-phosphate => 4-(Cytidine 5'-diphospho)-2-C-methyl-D-erythritol. 2-C-Methyl-D-erythritol 4-phosphate + CTP <=> 4-(Cytidine 5'-diphospho)-2-C-methyl-D-erythritol + Diphosphate (R05633, EC 2.7.7.60). Catalysed by 2-C-methyl-D-erythritol 4-phosphate cytidylyltransferase: ispD (R50076_12240).
4) 4-(Cytidine 5'-diphospho)-2-C-methyl-D-erythritol => 2-Phospho-4-(cytidine 5'-diphospho)-2-C-methyl-D-erythritol. 4-(Cytidine 5'-diphospho)-2-C-methyl-D-erythritol + ATP <=> 2-Phospho-4-(cytidine 5'-diphospho)-2-C-methyl-D-erythritol + ADP (R05634, EC 2.7.1.148). Catalysed by 4-diphosphocytidyl-2-C-methyl-D-erythritol kinase: ispE (R50076_11230).
5) 2-Phospho-4-(cytidine 5'-diphospho)-2-C-methyl-D-erythritol => 2-C-Methyl-D-erythritol 2,4-cyclodiphosphate. 2-Phospho-4-(cytidine 5'-diphospho)-2-C-methyl-D-erythritol <=> 2-C-Methyl-D-erythritol 2,4-cyclodiphosphate + CMP (R05637, EC 4.6.1.12). Catalysed by 2-C-methyl-D-erythritol 2,4-cyclodiphosphate synthase: ispF (R50076_12250).
6) 2-C-Methyl-D-erythritol 2,4-cyclodiphosphate => 1-Hydroxy-2-methyl-2-butenyl 4-diphosphate. 2-C-Methyl-D-erythritol 2,4-cyclodiphosphate + 2 Reduced ferredoxin <=> 1-Hydroxy-2-methyl-2-butenyl 4-diphosphate + H2O + 2 Oxidized ferredoxin (R08689, EC 1.17.7.1). Catalysed by (E)-4-hydroxy-3-methylbut-2-enyl-diphosphate synthase: ispG (R50076_16320). Alternatively: 1-Hydroxy-2-methyl-2-butenyl 4-diphosphate + H2O + Oxidized flavodoxin <=> 2-C-Methyl-D-erythritol 2,4-cyclodiphosphate + Reduced flavodoxin (R10859, EC 1.17.7.3). Catalysed by (E)-4-hydroxy-3-methylbut-2-enyl-diphosphate synthase: ispG.
7) 1-Hydroxy-2-methyl-2-butenyl 4-diphosphate => Isopentenyl diphosphate. 1-Hydroxy-2-methyl-2-butenyl 4-diphosphate + 2 Reduced ferredoxin + 2 H+ <=> Isopentenyl diphosphate + 2 Oxidized ferredoxin + H2O (R05884, EC 1.17.7.4). Catalysed by 4-hydroxy-3-methylbut-2-en-1-yl diphosphate reductase: ispH (R50076_26970).
8) Isopentenyl diphosphate <=> Dimethylallyl diphosphate. Reaction R01123.

## Further reactions
trans-Anhydromevalonate 5-phosphate => Isopentenyl phosphate. trans-Anhydromevalonate 5-phosphate <=> Isopentenyl phosphate + CO2 (R12895, EC 4.1.1.126). Catalysed by flavin prenyltransferase: ubiX (R50076_04160).
1-Hydroxy-2-methyl-2-butenyl 4-diphosphate => Dimethylallyl diphosphate. Dimethylallyl diphosphate + 2 Oxidized ferredoxin + H2O <=> 1-Hydroxy-2-methyl-2-butenyl 4-diphosphate + 2 Reduced ferredoxin + 2 H+ (R08210, EC 1.17.7.4). Catalysed by 4-hydroxy-3-methylbut-2-en-1-yl diphosphate reductase: ispH.
trans,trans-Farnesyl diphosphate => di-trans,poly-cis-Undecaprenyl diphosphate. trans,trans-Farnesyl diphosphate + 8 Isopentenyl diphosphate <=> di-trans,poly-cis-Undecaprenyl diphosphate + 8 Diphosphate (R06447, EC 2.5.1.31). Catalysed by undecaprenyl diphosphate synthase: uppS (R50076_19890).
